Alternate Carbon Metabolism in Hyphomonas adhaerens MHS 3
Subsystem of EMBL GEMs Hyphomonas adhaerens MHS 3, a genome-scale metabolic model of Hyphomonas adhaerens MHS 3. It holds 68 reactions and 60 genes.
The model file names no subsystems; reactions are grouped by the subsystem or pathway that their identifiers have in BiGG, VMH, KEGG or MetaCyc, so a group may be only a fragment of its pathway.

1. 3-hydroxycinnamate hydroxylase (3HCINNMH), EC 1.14.13.127
   3-hydroxycinnamic acid + H+ + NADH + O2 -> 2,3-dihydroxicinnamic acid + H2O + NAD+  (cytosol)
   Genes: WP_035570943.1 or WP_035570974.1

2. 2,3-dihydroxycinnamate 1,2-dioxygenase (DHCINDO), EC 1.13.11.16
   2,3-dihydroxicinnamic acid + O2 -> H+ + 2-hydroxy-6-ketononatrienedioate  (cytosol)

3. 2-hydroxy-6-ketononotrienedioate hydrolase (HKNTDH), EC 3.7.1.14
   H2O + 2-hydroxy-6-ketononatrienedioate -> Fumarate + H+ + 2-Oxopent-4-enoate  (cytosol)
   Genes: WP_035570979.1

4. 2-oxopent-4-enoate hydratase (OP4ENH), EC 4.2.1.80
   H2O + 2-Oxopent-4-enoate -> 4-Hydroxy-2-oxopentanoate  (cytosol)
   Genes: WP_035572116.1

5. 4-hydroxy-2-oxopentanoate aldolase (HOPNTAL), EC 4.1.3.39
   4-Hydroxy-2-oxopentanoate -> Acetaldehyde + Pyruvate  (cytosol)
   Genes: WP_035570984.1

6. Aldehyde dehydrogenase (acetaldehyde, NAD) (ALDD2x), EC 1.2.1.5
   Acetaldehyde + H2O + NAD+ -> Acetate + 2 H+ + NADH  (cytosol)
   Genes: WP_035570775.1 or WP_035572692.1 or WP_051596111.1

7. Aldehyde dehydrogenase (acetaldehyde, NADP) (ALDD2y), EC 1.2.1.5
   Acetaldehyde + H2O + NADP+ -> Acetate + 2 H+ + NADPH  (cytosol)
   Genes: WP_035570775.1

8. Methylisocitrate lyase (MCITL2), EC 4.1.3.30
   Methylisocitrate <-> Pyruvate + Succinate  (cytosol)
   Genes: WP_051596102.1

9. 3-oxoacid CoA-transferase (Succinyl-CoA: 3-methylbutanoate) (OCOAT2r)
   Succinyl-CoA + 3-Methylbutanoic acid <-> Succinate + Isovaleryl-CoA  (cytosol)
   Genes: WP_051596346.1

10. 4-methyl-2-oxopentaoate dehydrogenase (ferredoxin) (VOR1b)
   4-Methyl-2-oxopentanoate + CoA + Ferredoxin (oxidized form 4:2) <-> CO2 + H+ + Isovaleryl-CoA + Ferredoxin (reduced form 4:2)  (cytosol)

11. Propanoyl-CoA: succinate CoA-transferase (PPCSCT), EC 2.8.3.1
   Propanoyl-CoA + Succinate -> Propionate (n-C3:0) + Succinyl-CoA  (cytosol)
   Genes: WP_051596346.1

12. Acetate-CoA ligase (ADP-forming) (ACCOAL), EC 6.2.1.13
   ATP + CoA + Propionate (n-C3:0) -> ADP + Phosphate + Propanoyl-CoA  (cytosol)
   Genes: WP_035573627.1

13. 2-methylcitrate synthase (MCITS), EC 2.3.3.5
   H2O + Oxaloacetate + Propanoyl-CoA -> 2-Methylcitrate + CoA + H+  (cytosol)

14. 2-methylcitrate dehydratase (MCITD), EC 4.2.1.79
   2-Methylcitrate -> Cis-2-Methylaconitate + H2O  (cytosol)

15. 2-methylisocitrate dehydratase (MICITDr), EC 4.2.1.99
   Cis-2-Methylaconitate + H2O <-> Methylisocitrate  (cytosol)
   Genes: WP_035569552.1

16. Phosphate acetyltransferase (PTA2), EC 2.3.1.8
   Phosphate + Propanoyl-CoA -> CoA + Propanoyl phosphate  (cytosol)

17. Propionate kinase (PPAKr), EC 2.7.2.15
   ADP + Propanoyl phosphate <-> ATP + Propionate (n-C3:0)  (cytosol)
   Genes: WP_035570011.1 or WP_035573871.1

18. Methylmalonyl-CoA mutase (MMM)
   Succinyl-CoA -> (S)-Methylmalonyl-CoA  (cytosol)
   Genes: WP_035569223.1

19. Methylmalonyl-CoA epimerase (MME), EC 5.1.99.1
   (R)-Methylmalonyl-CoA <-> (S)-Methylmalonyl-CoA  (cytosol)
   Genes: WP_035572245.1 or WP_035572401.1

20. Methylmalonyl-CoA mutase (MMM2), EC 5.4.99.2
   Succinyl-CoA -> (R)-Methylmalonyl-CoA  (cytosol)
   Genes: WP_035569223.1 or (WP_035570710.1 and WP_035570713.1)

21. 3-(3-hydroxy-phenyl)propionate hydroxylase (3HPPPNH), EC 1.14.13.127
   3-(3-hydroxy-phenyl)propionate + H+ + NADH + O2 -> 3-(2,3-Dihydroxyphenyl)propanoate + H2O + NAD+  (cytosol)
   Genes: WP_035570943.1 or WP_035570974.1

22. 2,3-dihydroxypheylpropionate 1,2-dioxygenase (HPPPNDO), EC 1.13.11.16
   3-(2,3-Dihydroxyphenyl)propanoate + O2 -> H+ + 2-Hydroxy-6-oxonona-2,4-diene-1,9-dioate  (cytosol)

23. 2-hydroxy-6-ketonona-2,4-dienedioic acid hydrolase (HKNDDH), EC 3.7.1.14
   H2O + 2-Hydroxy-6-oxonona-2,4-diene-1,9-dioate -> H+ + 2-Oxopent-4-enoate + Succinate  (cytosol)
   Genes: WP_035570979.1

24. 5-dehydro-D-gluconate reductase (5DGLCNR), EC 1.1.1.69
   5-Dehydro-D-gluconate + H+ + NADPH <-> D-Gluconate + NADP+  (cytosol)
   Genes: WP_035571892.1

25. Arabinose-5-phosphate isomerase (A5PISO), EC 5.3.1.13
   D-Ribulose 5-phosphate <-> D-Arabinose 5-phosphate  (cytosol)
   Genes: WP_084331940.1

26. N-acetylmuramate 6-phosphate hydrolase (ACM6PH), EC 4.2.1.126
   N-acetylmuramate 6-phosphate + H2O -> N-Acetyl-D-glucosamine 6-phosphate + D-Lactate  (cytosol)

27. Alcohol dehydrogenase (glycerol) (ALCD19), EC 1.1.1.72
   D-Glyceraldehyde + H+ + NADH <-> Glycerol + NAD+  (cytosol)
   Genes: WP_035569343.1 or WP_035570421.1

28. Glycerol kinase (GLYK), EC 2.7.1.30
   ATP + Glycerol -> ADP + Glycerol 3-phosphate + H+  (cytosol)
   Genes: WP_035570724.1

29. Glycerol-3-phosphate dehydrogenase (NADP) (G3PD2), EC 1.1.1.94
   Glycerol 3-phosphate + NADP+ <-> Dihydroxyacetone phosphate + H+ + NADPH  (cytosol)
   Genes: WP_035570474.1

30. Alkaline phosphatase (ALKP), EC 3.1.3.2
   Dihydroxyacetone phosphate + H2O -> Dihydroxyacetone + Phosphate  (cytosol)
   Genes: WP_035569779.1

31. Alcohol dehydrogenase (butanol) (ALCD4), EC 1.1.1, 1.1.1.-
   NAD+ + Butanol <-> Butanal + H+ + NADH  (cytosol)
   Genes: WP_035569343.1

32. Aldehyde dehydrogenase (butanal, NAD) (ALDD4)
   Butanal + H2O + NAD+ -> Butyrate (n-C4:0) + 2 H+ + NADH  (cytosol)
   Genes: WP_051596111.1

33. Aldehyde dehydrogenase (phenylacetaldehyde, NAD) (ALDD19xr), EC 1.2.1.5
   H2O + NAD+ + Phenylacetaldehyde <-> 2 H+ + NADH + Phenylacetic acid  (cytosol)
   Genes: WP_035572692.1

34. Aldehyde dehydrogenase (propanal, NADP) (ALDD3y)
   H2O + NADP+ + Propanal -> 2 H+ + NADPH + Propionate (n-C3:0)  (cytosol)
   Genes: WP_035570775.1

35. L-fucose isomerase (ARABDI), EC 5.3.1.3
   D Arabinose <-> D-Ribulose  (cytosol)
   Genes: WP_035569211.1

36. 3,5-cyclic-nucleotide phosphodiesterase (CDGUNPD)
   H2O + Cyclic diguanosine monophosphate -> H+ + 5-Phosphoguanylyl(3->5)guanosine  (cytosol)
   Genes: WP_035570212.1 or WP_035573022.1 or WP_051596338.1

37. Cytidine hydrolase (CYTDH), EC 3.2.2.8
   Cytidine + H2O -> Cytosine + D-Ribose  (cytosol)

38. Ribokinase (RBK), EC 2.7.1.15
   ATP + D-Ribose -> ADP + H+ + Alpha-D-Ribose 5-phosphate  (cytosol)
   Genes: WP_035569273.1 or WP_035572367.1

39. D(-)-tartrate dehydratase (DTARTD), EC 4.2.1.81
   D-tartrate -> H2O + Oxaloacetate  (cytosol)
   Genes: WP_051596029.1

40. Galactokinase (GALKr), EC 2.7.1.6
   ATP + D-Galactose <-> ADP + Alpha-D-Galactose 1-phosphate + H+  (cytosol)
   Genes: WP_035570006.1

41. Aldose-1-epimerase (GALM2pp), EC 5.1.3.3
   Beta D-Galactose -> D-Galactose  (periplasm)
   Genes: WP_084332028.1

42. Hydroxypyruvate reductase (NADH) (HPYRRx), EC 1.1.1.81
   H+ + Hydroxypyruvate + NADH -> (R)-Glycerate + NAD+  (cytosol)
   Genes: WP_035569234.1 or WP_035569466.1 or WP_051596385.1

43. Tartronate semialdehyde reductase (TRSARr), EC 1.1.1.60
   2-Hydroxy-3-oxopropanoate + H+ + NADH <-> (R)-Glycerate + NAD+  (cytosol)
   Genes: WP_035573210.1 or WP_051596134.1 or WP_051596441.1

44. Ketoinositol reductase (INOSR)
   Myo-Inositol + NADP+ <-> H+ + NADPH + 2-Inosose  (cytosol)
   Genes: WP_035568523.1

45. Lactaldehyde dehydrogenase (LCADi), EC 1.2.1.22
   H2O + L-Lactaldehyde + NAD+ -> 2 H+ + L-Lactate + NADH  (cytosol)
   Genes: WP_035570421.1 or WP_035570775.1 or WP_051596111.1

46. Lacaldehyde reductase (S-propane-1,2-diol forming) (LCARS), EC 1.1.1.77
   H+ + L-Lactaldehyde + NADH <-> (S)-Propane-1,2-diol + NAD+  (cytosol)
   Genes: WP_035569343.1

47. Maltodextrin glucosidase (maltoheptaose) (MLTG5), EC 3.2.1.20
   H2O + Maltoheptaose -> D-Glucose + Maltohexaose  (cytosol)
   Genes: WP_035572202.1

48. Maltodextrin glucosidase (maltohexaose) (MLTG4), EC 3.2.1.20
   H2O + Maltohexaose -> D-Glucose + Maltopentaose  (cytosol)
   Genes: WP_035572202.1

49. Maltodextrin glucosidase (maltopentaose) (MLTG3), EC 3.2.1.74
   H2O + Maltopentaose -> D-Glucose + Maltotetraose  (cytosol)
   Genes: WP_035572202.1

50. Maltodextrin glucosidase (maltotetraose) (MLTG2)
   H2O + Maltotetraose -> D-Glucose + Maltotriose  (cytosol)
   Genes: WP_035572202.1

51. Maltodextrin glucosidase (maltotriose) (MLTG1), EC 3.2.1.20
   H2O + Maltotriose -> D-Glucose + Maltose  (cytosol)
   Genes: WP_035572202.1

52. Phosphoglycolate phosphatase (PGLYCP), EC 3.1.3.18
   2-Phosphoglycolate + H2O -> Glycolate + Phosphate  (cytosol)
   Genes: WP_035569363.1 or WP_035570514.1 or WP_035573047.1 or WP_035573984.1

53. Glycolate oxidase (GLYCTO2)
   Glycolate + Ubiquinone-8 -> Glyoxylate + Ubiquinol-8  (cytosol)

54. Phosphoglucomutase (PGMT), EC 5.4.2.5
   D-Glucose 1-phosphate <-> D-Glucose 6-phosphate  (cytosol)
   Genes: WP_035573176.1

55. Alpha,alpha-trehalose-phosphate synthase (UDP-forming) (TRE6PS), EC 2.4.1.15
   D-Glucose 6-phosphate + UDPglucose -> H+ + Alpha,alpha'-Trehalose 6-phosphate + UDP  (cytosol)
   Genes: WP_051595970.1

56. Trehalose-phosphatase (TRE6PP), EC 3.1.3.12
   H2O + Alpha,alpha'-Trehalose 6-phosphate -> Phosphate + Trehalose  (cytosol)
   Genes: WP_035570011.1 or WP_051595970.1

57. Alpha,alpha-trehalase (TREH), EC 3.2.1.28
   H2O + Trehalose -> 2 D-Glucose  (cytosol)
   Genes: WP_051595919.1

58. Phosphomannomutase (PMANM), EC 5.4.2.8
   D-Mannose 1-phosphate <-> D-Mannose 6-phosphate  (cytosol)
   Genes: WP_035570004.1 or WP_035571544.1

59. Mannose-6-phosphate isomerase (MAN6PI), EC 5.3.1.8
   D-Mannose 6-phosphate <-> D-Fructose 6-phosphate  (cytosol)
   Genes: WP_035570004.1

60. Mannose 6-phosphate phosphatase (MN6PP)
   H2O + D-Mannose 6-phosphate -> D-Mannose + Phosphate  (cytosol)
   Genes: WP_084332053.1

61. Hexokinase (D-mannose:ATP) (HEX4), EC 2.7.1.7
   ATP + D-Mannose -> ADP + H+ + D-Mannose 6-phosphate  (cytosol)

62. Sucrose hydrolyzing enzyme (SUCR), EC 3.2.1.48
   H2O + Sucrose -> D-Fructose + D-Glucose  (cytosol)
   Genes: WP_035572202.1

63. Hexokinase (D-fructose:ATP) (HEX7), EC 2.7.1.4
   ATP + D-Fructose -> ADP + D-Fructose 6-phosphate + H+  (cytosol)
   Genes: WP_035570829.1

64. Taurine dioxygenase (TAUDO), EC 1.14.11.17
   2-Oxoglutarate + O2 + Taurine -> Aminoacetaldehyde + CO2 + H+ + Sulfite + Succinate  (cytosol)
   Genes: WP_035569238.1 or WP_035570619.1

65. Alpha,alpha-trehalase (periplasm) (TREHpp), EC 3.2.1.28
   H2O + Trehalose -> 2 D-Glucose  (periplasm)
   Genes: WP_051595919.1

66. UDPglucose 4-epimerase (UDPG4E), EC 5.1.3.2
   UDPglucose <-> UDPgalactose  (cytosol)
   Genes: WP_035570005.1 or WP_035570525.1 or WP_084331794.1

67. Formyl-CoA Transferase (FORCT), EC 2.8.3.16
   Formyl-CoA + Oxalate <-> Formate + Oxalyl-CoA  (cytosol)
   Genes: WP_035570892.1

68. Oxalyl-CoA decarboxylase (OXCDC), EC 4.1.1.8
   H+ + Oxalyl-CoA -> CO2 + Formyl-CoA  (cytosol)